A KEGG organism pathway
Organism: Pseudomonas danubii JDS02PS016
Derived from the reference map by orthology, which does not show that the pathway is active here.
Only part of this genome's gene assignments is listed here.

Reactions
- L-Glutamate <=> Ammonia + 2-Oxoglutarate. L-Glutamate + NADP+ + H2O <=> 2-Oxoglutarate + Ammonia + NADPH + H+ (R00248, EC 1.4.1.13, 1.4.1.4). Catalysed by glutamate dehydrogenase (NADP+): gdhA (PFZ56_01215); glutamate synthase (NADPH) large chain: gltB (PFZ56_08085).
- L-Glutamine + 2-Oxoglutarate => L-Glutamate. 2 L-Glutamate + NADP+ <=> L-Glutamine + 2-Oxoglutarate + NADPH + H+ (R00114, EC 1.4.1.13). Catalysed by glutamate synthase (NADPH) large chain: gltB.
- L-Glutamine => Ammonia + L-Glutamate. L-Glutamine + H2O <=> L-Glutamate + Ammonia (R00256, EC 3.5.1.2, 6.3.5.5). Catalysed by glutaminase: glsB (PFZ56_21370); carbamoyl-phosphate synthase large subunit: carB (PFZ56_09920); carbamoyl-phosphate synthase small subunit: carA (PFZ56_09915).
- L-Glutamine => Carbamoyl phosphate. 2 ATP + L-Glutamine + HCO3- + H2O <=> 2 ADP + Orthophosphate + L-Glutamate + Carbamoyl phosphate (R00575, EC 6.3.5.5). Catalysed by carbamoyl-phosphate synthase large subunit: carB; carbamoyl-phosphate synthase small subunit: carA.
- L-Glutamine => 5-Phosphoribosylamine. 5-Phosphoribosylamine + Diphosphate + L-Glutamate <=> L-Glutamine + 5-Phospho-alpha-D-ribose 1-diphosphate + H2O (R01072, EC 2.4.2.14). Catalysed by amidophosphoribosyltransferase: purF (PFZ56_15985).
- (S)-1-Pyrroline-5-carboxylate <=> L-Glutamate. (S)-1-Pyrroline-5-carboxylate + NAD+ + 2 H2O <=> L-Glutamate + NADH + H+ (R00707, EC 1.2.1.88). Catalysed by RHH-type transcriptional regulator, proline utilization regulon repressor / proline dehydrogenase / delta 1-pyrroline-5-carboxylate dehydrogenase: putA (PFZ56_08300).
- (S)-1-Pyrroline-5-carboxylate <=> L-Glutamate. (S)-1-Pyrroline-5-carboxylate + NADP+ + 2 H2O <=> L-Glutamate + NADPH + H+ (R00708, EC 1.2.1.88). Catalysed by RHH-type transcriptional regulator, proline utilization regulon repressor / proline dehydrogenase / delta 1-pyrroline-5-carboxylate dehydrogenase: putA.
- L-Aspartate => Fumarate. L-Aspartate <=> Fumarate + Ammonia (R00490, EC 4.3.1.1). Catalysed by aspartate ammonia-lyase: aspA (PFZ56_05125).
- N-(L-Arginino)succinate => Fumarate. N-(L-Arginino)succinate <=> Fumarate + L-Arginine (R01086, EC 4.3.2.1). Catalysed by argininosuccinate lyase: argH (PFZ56_04500).

This pathway is Alanine, aspartate and glutamate metabolism - Pseudomonas danubii JDS02PS016.
KEGG pathway pdan00250
Class: Metabolism > Amino acid metabolism
